Cell wall organisation > cell wall proteins > hydroxyproline-rich glycoprotein activities > proline-rich protein activities > glycoprotein
Medicago truncatula, MapMan bin assignment (PLAZA 5.0)

Identifier: 21.4.1.2.1
Parent bin: Cell wall organisation > cell wall proteins > hydroxyproline-rich glycoprotein activities > proline-rich protein activities

Genes assigned to this bin (2):
- Medtr1g087935
- Medtr1g088110
